A KEGG organism pathway
Organism: Bosea sp. PAMC 26642 (Prokaryotes > Bacteria > Alphaproteobacteria > Allobosea)
Derived from the reference map by orthology, which does not show that the pathway is active here.

Reaction sequence 1 (genes listed for only part of it)
1) Hydroxyproline <=> cis-4-Hydroxy-D-proline (R03296, EC 5.1.1.8). Catalysed by 4-hydroxyproline epimerase: AXW83_09435.
2) cis-4-Hydroxy-D-proline => 1-Pyrroline-4-hydroxy-2-carboxylate. Reaction R11428. No gene is listed for this step.
3) 1-Pyrroline-4-hydroxy-2-carboxylate => 2,5-Dioxopentanoate. 1-Pyrroline-4-hydroxy-2-carboxylate + H2O <=> 2,5-Dioxopentanoate + Ammonia (R02280, EC 3.5.4.22). Catalysed by 1-pyrroline-4-hydroxy-2-carboxylate deaminase: AXW83_21390.
4) 2,5-Dioxopentanoate => 2-Oxoglutarate. Reaction R00264. No gene is listed for this step.

Further reactions
D-Ornithine <=> 5-Amino-2-oxopentanoic acid. D-Ornithine + 2-Oxo acid <=> 5-Amino-2-oxopentanoic acid + D-Amino acid (R02459, EC 2.6.1.21). Catalysed by D-alanine transaminase: AXW83_01775.
D-Arginine <=> 5-Guanidino-2-oxopentanoate. D-Arginine + 2-Oxo acid <=> 5-Guanidino-2-oxopentanoate + D-Amino acid (R02924, EC 2.6.1.21). Catalysed by D-alanine transaminase: AXW83_01775.
L-Arginine <=> D-Arginine (R00567, EC 5.1.1.10). Catalysed by amino-acid racemase: AXW83_10100.
L-Alanine <=> D-Alanine (R00401, EC 5.1.1.1). Catalysed by alanine racemase: alr (AXW83_06905).
D-Alanine <=> Pyruvate. D-Alanine + 2-Oxoglutarate <=> Pyruvate + D-Glutamate (R01148, EC 2.6.1.21). Catalysed by D-alanine transaminase: AXW83_01775.
D-Alanine => D-Alanyl-D-alanine. ATP + 2 D-Alanine <=> ADP + Orthophosphate + D-Alanyl-D-alanine (R01150, EC 6.3.2.4). Catalysed by D-alanine-D-alanine ligase: AXW83_13865, AXW83_10360.
D-Alanine <=> Pyruvate. D-Amino acid + Pyruvate <=> 2-Oxo acid + D-Alanine (R01344, EC 2.6.1.21). Catalysed by D-alanine transaminase: AXW83_01775.
L-Glutamine <=> D-Glutamine (R00579, EC 5.1.1.10). Catalysed by amino-acid racemase: AXW83_10100.
D-Glutamine => D-Glutamate. D-Glutamine + H2O <=> D-Glutamate + Ammonia (R01579, EC 3.5.1.2). Catalysed by glutaminase: AXW83_20560; phosphoribosylformylglycinamidine synthase subunit PurQ / glutaminase: AXW83_19000.
D-Glutamate => UDP-N-acetylmuramoyl-L-alanyl-D-glutamate. ATP + UDP-N-acetylmuramoyl-L-alanine + D-Glutamate <=> ADP + Orthophosphate + UDP-N-acetylmuramoyl-L-alanyl-D-glutamate (R02783, EC 6.3.2.9). Catalysed by UDP-N-acetylmuramoylalanine--D-glutamate ligase: murD (AXW83_10400).
L-Glutamate <=> D-Glutamate (R00260, EC 5.1.1.3). Catalysed by glutamate racemase: AXW83_09540.
L-Serine <=> D-Serine (R00589, EC 5.1.1.10). Catalysed by amino-acid racemase: AXW83_10100.
L-Ornithine <=> D-Ornithine (R00672, EC 5.1.1.10). Catalysed by amino-acid racemase: AXW83_10100.
D-Phenylalanine => Phenylpyruvate. D-Phenylalanine + H2O + Quinone <=> Phenylpyruvate + Ammonia + Hydroquinone (R01374, EC 1.4.5.1). Catalysed by D-amino-acid dehydrogenase: AXW83_14805.
D-Phenylalanine <=> Phenylpyruvate. D-Phenylalanine + 2-Oxoglutarate <=> Phenylpyruvate + D-Glutamate (R01582, EC 2.6.1.21). Catalysed by D-alanine transaminase: AXW83_01775.
L-Cysteine <=> D-Cysteine (R00903, EC 5.1.1.10). Catalysed by amino-acid racemase: AXW83_10100.
L-Proline <=> D-Proline (R01255, EC 5.1.1.4). Catalysed by proline racemase: AXW83_19965.
D-Threonine <=> Acetaldehyde + Glycine. D-Threonine <=> Glycine + Acetaldehyde (R08195, EC 4.1.2.42). Catalysed by D-threonine aldolase: AXW83_16940.
LL-2,6-Diaminoheptanedioate <=> meso-2,6-Diaminoheptanedioate (R02735, EC 5.1.1.7). Catalysed by diaminopimelate epimerase: AXW83_11115.
meso-2,6-Diaminoheptanedioate => L-Lysine. meso-2,6-Diaminoheptanedioate <=> L-Lysine + CO2 (R00451, EC 4.1.1.20). Catalysed by diaminopimelate decarboxylase: AXW83_16365.
L-Lysine <=> D-Lysine (R00460, EC 5.1.1.10). Catalysed by amino-acid racemase: AXW83_10100.
D-Lysine => 6-Amino-2-oxohexanoate. D-Lysine + 2-Oxo acid <=> 6-Amino-2-oxohexanoate + D-Amino acid (R02851, EC 2.6.1.21). Catalysed by D-alanine transaminase: AXW83_01775.

The pathway described above: D-Amino acid metabolism - Bosea sp. PAMC 26642
KEGG pathway bop00470
Class: Metabolism > Metabolism of other amino acids
